Clusters of the STRING functional association network
Organism: Solanum tuberosum

Mixed, incl. Suppression of apoptosis, and Heme transport: M0ZSN6_SOLTU, M1ABB4_SOLTU, M1ADG4_SOLTU, M1ANL1_SOLTU, M1CAX0_SOLTU
Systemic acquired resistance, salicylic acid mediated signaling pathway, and Protein C2-DOMAIN ABA-RELATED: M0ZJG2_SOLTU, M0ZJG3_SOLTU, M0ZJG4_SOLTU, M0ZNN1_SOLTU, M1B5G0_SOLTU
Mixed, incl. E3 ubiquitin-protein ligase RNF5/RNF185-like, and Glycine-rich domain-containing protein-like: sgt3.1, M0ZIJ8_SOLTU, M1ADD1_SOLTU, M1ADK9_SOLTU, M1ADL0_SOLTU, M1ALQ4_SOLTU, M1ANS4_SOLTU, M1ANS5_SOLTU, M1ANW3_SOLTU, M1AYV9_SOLTU, M1B1L7_SOLTU, M1B1M2_SOLTU, M1B550_SOLTU, M1B7W9_SOLTU, M1B818_SOLTU, M1BG41_SOLTU, Sgt2, M1BK77_SOLTU, M1BK84_SOLTU, M1BYM3_SOLTU, M1C0X6_SOLTU, M1C1P8_SOLTU, RPH1, M1C8Q9_SOLTU, M1CB48_SOLTU, M1CER3_SOLTU, M1CG07_SOLTU, GAME9, M1CTG2_SOLTU, M1CWQ6_SOLTU, M1D0J0_SOLTU, M1D0Q6_SOLTU, M1D5D4_SOLTU, DES
Mixed, incl. Glycine-rich domain-containing protein-like, and Peptidase S9, serine active site: M0ZIJ8_SOLTU, M1ALQ4_SOLTU, M1ANW3_SOLTU, M1B1L7_SOLTU, M1B1M2_SOLTU, M1B550_SOLTU, M1B7W9_SOLTU, M1B818_SOLTU, M1BK77_SOLTU, M1BK84_SOLTU, M1C0X6_SOLTU, M1C1P8_SOLTU, M1C8Q9_SOLTU, M1CB48_SOLTU, M1CER3_SOLTU, M1CG07_SOLTU, M1CTG2_SOLTU, M1CWQ6_SOLTU, M1D0J0_SOLTU, M1D0Q6_SOLTU, M1D5D4_SOLTU
Mixed, incl. Peptidase S9, serine active site, and HIRAN domain: M0ZIJ8_SOLTU, M1ALQ4_SOLTU, M1B1L7_SOLTU, M1B1M2_SOLTU, M1B550_SOLTU, M1B7W9_SOLTU, M1B818_SOLTU, M1BK77_SOLTU, M1BK84_SOLTU, M1C1P8_SOLTU, M1CER3_SOLTU, M1CTG2_SOLTU, M1CWQ6_SOLTU
Mixed, incl. Ion channel regulatory protein UNC-93, and Nuclear migration along microfilament: M0ZIJ8_SOLTU, M1B550_SOLTU, M1B818_SOLTU, M1CER3_SOLTU, M1CWQ6_SOLTU
Glycine-rich domain-containing protein-like, and Cilium assembly: M1C0X6_SOLTU, M1C8Q9_SOLTU, M1CB48_SOLTU, M1D0J0_SOLTU, M1D5D4_SOLTU
Mixed, incl. Protein exit from endoplasmic reticulum, and Colneleate synthase activity: sgt3.1, M1ADD1_SOLTU, M1ADK9_SOLTU, M1ADL0_SOLTU, M1ANS4_SOLTU, M1ANS5_SOLTU, M1AYV9_SOLTU, M1BG41_SOLTU, Sgt2, M1BYM3_SOLTU, RPH1, GAME9, DES
Hydrogen peroxide biosynthetic process, and Protein exit from endoplasmic reticulum: sgt3.1, M1ADD1_SOLTU, M1ADK9_SOLTU, RPH1, GAME9
Mixed, incl. Inhibitor of apoptosis-promoting Bax1, and Protein exit from endoplasmic reticulum: M1ADL0_SOLTU, M1ANS4_SOLTU, M1ANS5_SOLTU, M1AYV9_SOLTU, M1BG41_SOLTU
Mixed, incl. Toxin catabolic process, and Meiosis-specific protein ASY3-like: M0ZKT8_SOLTU, M0ZTT8_SOLTU, M0ZTT9_SOLTU, M0ZZL2_SOLTU, M1ABL1_SOLTU, M1ABX2_SOLTU, M1ACT3_SOLTU, M1APA7_SOLTU, M1AYI1_SOLTU, M1B1I0_SOLTU, M1BQ70_SOLTU, M1C2D8_SOLTU, M1C2E0_SOLTU, M1CCC7_SOLTU, M1CUD8_SOLTU, M1D426_SOLTU, M1DX16_SOLTU
Meiosis-specific protein ASY3-like, and Toxin catabolic process: M0ZKT8_SOLTU, M1ACT3_SOLTU, M1B1I0_SOLTU, M1C2D8_SOLTU, M1D426_SOLTU, M1DX16_SOLTU
Homeobox-leucine zipper protein, class I, plant, and Zinc finger, double-stranded RNA binding: M0ZZL2_SOLTU, M1ABL1_SOLTU, M1APA7_SOLTU, M1AYI1_SOLTU, M1CUD8_SOLTU
Mixed, incl. Cortical microtubule, transverse to long axis, and Domain of unknown function DUF4408: M0ZLP9_SOLTU, M0ZQI6_SOLTU, M1A212_SOLTU, M1AKW1_SOLTU, M1BZS3_SOLTU
VQ motif-containing protein 29, and Strictosidine synthase: M0ZJ04_SOLTU, M0ZQN6_SOLTU, M0ZSF4_SOLTU, M0ZUS4_SOLTU, M1BGI3_SOLTU
Mixed, incl. VID27 C-terminal WD40-like domain, and Inositol phosphoceramide metabolic process: M1ADS3_SOLTU, M1AG76_SOLTU, M1BA28_SOLTU, M1BB36_SOLTU, M1BT36_SOLTU, M1C515_SOLTU, M1C5U2_SOLTU, M1CFE6_SOLTU, M1CLD0_SOLTU, M1CRT6_SOLTU, M1CRT8_SOLTU, M1D1M0_SOLTU
Inositol phosphoceramide metabolic process, and Defense response to bacterium: M1BB36_SOLTU, M1C515_SOLTU, M1C5U2_SOLTU, M1CRT6_SOLTU, M1D1M0_SOLTU
VID27 C-terminal WD40-like domain, and ABC transporter C family, six-transmembrane helical domain 2: M1ADS3_SOLTU, M1AG76_SOLTU, M1CFE6_SOLTU, M1CLD0_SOLTU, M1CRT8_SOLTU
Kiwellin-like, and Chitin-binding: M1AB68_SOLTU, M1AEA4_SOLTU, M1AEA5_SOLTU, M1AEA7_SOLTU, M1BQ03_SOLTU, M1BQ05_SOLTU
Mixed, incl. tRNA 3-terminal CCA addition, and RNA exonuclease REXO1/REXO3/REXO4-like: M0ZMF6_SOLTU, M0ZMP4_SOLTU, M1AP79_SOLTU, M1AVT5_SOLTU, M1BGB5_SOLTU, M1BML2_SOLTU, M1BML3_SOLTU, M1BMP3_SOLTU, M1BPA7_SOLTU, M1BRB8_SOLTU, M1CAD7_SOLTU, M1CAV7_SOLTU, M1CN85_SOLTU, M1CXZ2_SOLTU, M1DSP4_SOLTU
Mixed, incl. FCERI mediated MAPK activation, and Glucose/Sorbosone dehydrogenase: M0ZL01_SOLTU, M0ZPN5_SOLTU, M0ZQ95_SOLTU, M0ZTQ6_SOLTU, M0ZXJ2_SOLTU, M1A0J8_SOLTU, M1A0X9_SOLTU, M1A402_SOLTU, M1A7X0_SOLTU, M1A7X1_SOLTU, M1AKF9_SOLTU, M1AKG5_SOLTU, M1APY4_SOLTU, M1AR89_SOLTU, M1ASK3_SOLTU, M1ATM9_SOLTU, M1AUA0_SOLTU, M1AZB1_SOLTU, M1B0P0_SOLTU, M1B487_SOLTU, M1BA78_SOLTU, M1BDG9_SOLTU, M1BE89_SOLTU, M1BEB2_SOLTU, M1BHP4_SOLTU, M1BIX7_SOLTU, M1BJ53_SOLTU, M1BK66_SOLTU, M1BLM6_SOLTU, M1BUC6_SOLTU, M1BW87_SOLTU, M1BWJ9_SOLTU, M1BWP9_SOLTU, M1BY61_SOLTU, M1C187_SOLTU, M1C288_SOLTU, M1C703_SOLTU, M1C9K9_SOLTU, M1C9L0_SOLTU, M1CCN3_SOLTU, M1CI98_SOLTU, M1CIA2_SOLTU, M1CKU3_SOLTU, M1CPN7_SOLTU, M1D220_SOLTU, M1D6J2_SOLTU, M1D8P4_SOLTU, M1DCB6_SOLTU, M1DCQ0_SOLTU, M1DDK0_SOLTU, M1DEH3_SOLTU, M1DKG1_SOLTU, M1DLB3_SOLTU, M1DM03_SOLTU, M1DN45_SOLTU, M1DT85_SOLTU
Mixed, incl. FCERI mediated MAPK activation, and Glucose/Sorbosone dehydrogenase: M0ZL01_SOLTU, M0ZPN5_SOLTU, M0ZQ95_SOLTU, M1A0J8_SOLTU, M1A0X9_SOLTU, M1A402_SOLTU, M1A7X0_SOLTU, M1A7X1_SOLTU, M1AKF9_SOLTU, M1AKG5_SOLTU, M1APY4_SOLTU, M1ASK3_SOLTU, M1ATM9_SOLTU, M1AUA0_SOLTU, M1AZB1_SOLTU, M1B0P0_SOLTU, M1B487_SOLTU, M1BA78_SOLTU, M1BDG9_SOLTU, M1BEB2_SOLTU, M1BHP4_SOLTU, M1BIX7_SOLTU, M1BJ53_SOLTU, M1BK66_SOLTU, M1BUC6_SOLTU, M1BW87_SOLTU, M1BWJ9_SOLTU, M1BWP9_SOLTU, M1BY61_SOLTU, M1C187_SOLTU, M1C288_SOLTU, M1C703_SOLTU, M1C9K9_SOLTU, M1C9L0_SOLTU, M1CCN3_SOLTU, M1CI98_SOLTU, M1CIA2_SOLTU, M1CKU3_SOLTU, M1CPN7_SOLTU, M1D220_SOLTU, M1D6J2_SOLTU, M1D8P4_SOLTU, M1DCB6_SOLTU, M1DCQ0_SOLTU, M1DDK0_SOLTU, M1DEH3_SOLTU, M1DKG1_SOLTU, M1DLB3_SOLTU, M1DM03_SOLTU, M1DN45_SOLTU, M1DT85_SOLTU
Mixed, incl. FCERI mediated MAPK activation, and Glucose/Sorbosone dehydrogenase: M0ZL01_SOLTU, M0ZPN5_SOLTU, M1A0J8_SOLTU, M1A402_SOLTU, M1A7X0_SOLTU, M1A7X1_SOLTU, M1AKF9_SOLTU, M1AKG5_SOLTU, M1APY4_SOLTU, M1ASK3_SOLTU, M1ATM9_SOLTU, M1AUA0_SOLTU, M1AZB1_SOLTU, M1B487_SOLTU, M1BA78_SOLTU, M1BDG9_SOLTU, M1BEB2_SOLTU, M1BHP4_SOLTU, M1BIX7_SOLTU, M1BJ53_SOLTU, M1BK66_SOLTU, M1BUC6_SOLTU, M1BW87_SOLTU, M1BWJ9_SOLTU, M1BWP9_SOLTU, M1BY61_SOLTU, M1C187_SOLTU, M1C288_SOLTU, M1C703_SOLTU, M1C9K9_SOLTU, M1C9L0_SOLTU, M1CCN3_SOLTU, M1CI98_SOLTU, M1CIA2_SOLTU, M1CKU3_SOLTU, M1CPN7_SOLTU, M1D6J2_SOLTU, M1D8P4_SOLTU, M1DCB6_SOLTU, M1DCQ0_SOLTU, M1DDK0_SOLTU, M1DEH3_SOLTU, M1DKG1_SOLTU, M1DLB3_SOLTU, M1DN45_SOLTU, M1DT85_SOLTU
Mixed, incl. Mitochondrial DNA replication, and Poly A polymerase head domain: M1AP79_SOLTU, M1AVT5_SOLTU, M1BPA7_SOLTU, M1CAV7_SOLTU, M1CN85_SOLTU, M1CXZ2_SOLTU, M1DSP4_SOLTU
Mixed, incl. FCERI mediated MAPK activation, and Glucose/Sorbosone dehydrogenase: M0ZL01_SOLTU, M0ZPN5_SOLTU, M1A0J8_SOLTU, M1A402_SOLTU, M1A7X0_SOLTU, M1A7X1_SOLTU, M1AKF9_SOLTU, M1AKG5_SOLTU, M1APY4_SOLTU, M1ATM9_SOLTU, M1AUA0_SOLTU, M1AZB1_SOLTU, M1B487_SOLTU, M1BA78_SOLTU, M1BDG9_SOLTU, M1BIX7_SOLTU, M1BK66_SOLTU, M1BUC6_SOLTU, M1BW87_SOLTU, M1BWJ9_SOLTU, M1BWP9_SOLTU, M1BY61_SOLTU, M1C187_SOLTU, M1C288_SOLTU, M1C703_SOLTU, M1C9K9_SOLTU, M1C9L0_SOLTU, M1CCN3_SOLTU, M1CI98_SOLTU, M1CIA2_SOLTU, M1CKU3_SOLTU, M1CPN7_SOLTU, M1D6J2_SOLTU, M1D8P4_SOLTU, M1DCB6_SOLTU, M1DCQ0_SOLTU, M1DDK0_SOLTU, M1DEH3_SOLTU, M1DKG1_SOLTU, M1DLB3_SOLTU, M1DT85_SOLTU
Mixed, incl. FCERI mediated MAPK activation, and Glucose/Sorbosone dehydrogenase: M0ZL01_SOLTU, M0ZPN5_SOLTU, M1A402_SOLTU, M1A7X0_SOLTU, M1A7X1_SOLTU, M1AKF9_SOLTU, M1AKG5_SOLTU, M1APY4_SOLTU, M1ATM9_SOLTU, M1AUA0_SOLTU, M1AZB1_SOLTU, M1B487_SOLTU, M1BA78_SOLTU, M1BDG9_SOLTU, M1BIX7_SOLTU, M1BUC6_SOLTU, M1BW87_SOLTU, M1BWJ9_SOLTU, M1BWP9_SOLTU, M1C187_SOLTU, M1C288_SOLTU, M1C9K9_SOLTU, M1C9L0_SOLTU, M1CCN3_SOLTU, M1CI98_SOLTU, M1CIA2_SOLTU, M1CPN7_SOLTU, M1D6J2_SOLTU, M1D8P4_SOLTU, M1DCB6_SOLTU, M1DCQ0_SOLTU, M1DDK0_SOLTU, M1DEH3_SOLTU, M1DKG1_SOLTU, M1DLB3_SOLTU, M1DT85_SOLTU
FCERI mediated MAPK activation, and Glucose/Sorbosone dehydrogenase: M0ZPN5_SOLTU, M1A402_SOLTU, M1A7X0_SOLTU, M1A7X1_SOLTU, M1AKF9_SOLTU, M1AKG5_SOLTU, M1APY4_SOLTU, M1AUA0_SOLTU, M1AZB1_SOLTU, M1B487_SOLTU, M1BA78_SOLTU, M1BDG9_SOLTU, M1BUC6_SOLTU, M1C187_SOLTU, M1C288_SOLTU, M1C9K9_SOLTU, M1C9L0_SOLTU, M1CI98_SOLTU, M1CIA2_SOLTU, M1CPN7_SOLTU, M1D6J2_SOLTU, M1D8P4_SOLTU, M1DCB6_SOLTU, M1DCQ0_SOLTU, M1DDK0_SOLTU, M1DEH3_SOLTU, M1DKG1_SOLTU, M1DLB3_SOLTU, M1DT85_SOLTU
FCERI mediated MAPK activation, and Glucose/Sorbosone dehydrogenase: M0ZPN5_SOLTU, M1A402_SOLTU, M1A7X0_SOLTU, M1A7X1_SOLTU, M1AKF9_SOLTU, M1AKG5_SOLTU, M1APY4_SOLTU, M1AZB1_SOLTU, M1BA78_SOLTU, M1BDG9_SOLTU, M1BUC6_SOLTU, M1C288_SOLTU, M1C9K9_SOLTU, M1C9L0_SOLTU, M1CI98_SOLTU, M1CIA2_SOLTU, M1D6J2_SOLTU, M1DCB6_SOLTU, M1DCQ0_SOLTU, M1DDK0_SOLTU, M1DEH3_SOLTU, M1DKG1_SOLTU, M1DLB3_SOLTU, M1DT85_SOLTU
FCERI mediated MAPK activation, and Glucose/Sorbosone dehydrogenase: M0ZPN5_SOLTU, M1A7X0_SOLTU, M1A7X1_SOLTU, M1AKF9_SOLTU, M1AKG5_SOLTU, M1APY4_SOLTU, M1BA78_SOLTU, M1BUC6_SOLTU, M1C288_SOLTU, M1C9K9_SOLTU, M1C9L0_SOLTU, M1CI98_SOLTU, M1CIA2_SOLTU, M1D6J2_SOLTU, M1DCQ0_SOLTU, M1DDK0_SOLTU, M1DEH3_SOLTU, M1DKG1_SOLTU, M1DLB3_SOLTU
Zinc finger, Dof-type, and Homeobox-leucine zipper protein, class I, plant: M0ZLI3_SOLTU, M1BHQ2_SOLTU, CDF1.2, M1BQ21_SOLTU, M1C2Z0_SOLTU, M1D6F9_SOLTU
Mixed, incl. F-box protein At5g39250-like, and F-box associated domain, type 3: M0ZS98_SOLTU, M1A037_SOLTU, M1AFX2_SOLTU, M1AM29_SOLTU, M1APT3_SOLTU, M1BRP1_SOLTU, M1BS62_SOLTU, M1CQP1_SOLTU, M1D322_SOLTU, Q307Y5_SOLTU
Kelch-type beta propeller, and F-box associated domain, type 3: M1A037_SOLTU, M1APT3_SOLTU, M1BRP1_SOLTU, M1BS62_SOLTU, M1CQP1_SOLTU
Mixed, incl. Glycoside hydrolase, family 3, N-terminal, and IQ domain-containing protein IQM: M0ZL35_SOLTU, M0ZSX1_SOLTU, M0ZTJ9_SOLTU, M1A5N3_SOLTU, M1A791_SOLTU, M1AF92_SOLTU, M1AKA7_SOLTU, M1AKA8_SOLTU, M1AKA9_SOLTU, M1AKB4_SOLTU, M1B584_SOLTU, M1C0Z0_SOLTU, M1C0Z1_SOLTU, M1C1D7_SOLTU, M1C6Q5_SOLTU, M1C9I3_SOLTU, M1CHK6_SOLTU, M1CJ75_SOLTU, M1CR93_SOLTU, M1CUE0_SOLTU, M1CZQ6_SOLTU, M1D0R2_SOLTU, M1D3Z1_SOLTU
Glycoside hydrolase, family 3, N-terminal, and IQ domain-containing protein IQM: M0ZTJ9_SOLTU, M1A5N3_SOLTU, M1AF92_SOLTU, M1AKA7_SOLTU, M1AKA8_SOLTU, M1AKA9_SOLTU, M1AKB4_SOLTU, M1C1D7_SOLTU, M1C6Q5_SOLTU, M1CHK6_SOLTU, M1CZQ6_SOLTU, M1D0R2_SOLTU, M1D3Z1_SOLTU
Beta-D-xylosidase, and Glycoside hydrolase, family 3, N-terminal: M1A5N3_SOLTU, M1AKA8_SOLTU, M1AKA9_SOLTU, M1AKB4_SOLTU, M1CZQ6_SOLTU
IQ domain-containing protein IQM, and Plant calmodulin-binding domain: M1AF92_SOLTU, M1C1D7_SOLTU, M1C6Q5_SOLTU, M1CHK6_SOLTU, M1D0R2_SOLTU, M1D3Z1_SOLTU
Mixed, incl. Putative S-adenosyl-L-methionine-dependent methyltransferase, and ADP-ribosylation factor GTPase-activating protein AGD11/12/13: M0ZL35_SOLTU, M0ZSX1_SOLTU, M1A791_SOLTU, M1B584_SOLTU, M1C0Z0_SOLTU, M1C0Z1_SOLTU, M1C9I3_SOLTU, M1CJ75_SOLTU, M1CR93_SOLTU, M1CUE0_SOLTU
Mixed, incl. DRM complex, and Putative S-adenosyl-L-methionine-dependent methyltransferase: M0ZL35_SOLTU, M1A791_SOLTU, M1B584_SOLTU, M1C0Z0_SOLTU, M1C0Z1_SOLTU
DNA binding domain, and Domain in transcription factors and synapse-associated proteins: K7WP07_SOLTU, M0ZGE8_SOLTU, M0ZH04_SOLTU, StWRKY15, M0ZQU1_SOLTU, M1A340_SOLTU, M1A558_SOLTU, M1A751_SOLTU, M1A9L5_SOLTU, M1ABK0_SOLTU, M1ABK3_SOLTU, M1ADL8_SOLTU, M1AFF6_SOLTU, M1AGZ7_SOLTU, M1AIF1_SOLTU, M1AJT9_SOLTU, M1AKF7_SOLTU, M1AL07_SOLTU, EXPA1, M1ARL9_SOLTU, M1ATF4_SOLTU, M1AU86_SOLTU, M1AW24_SOLTU, M1AWU5_SOLTU, M1AXB9_SOLTU, M1B5J9_SOLTU, M1B7N3_SOLTU, M1BGK7_SOLTU, M1BIZ3_SOLTU, M1BJ77_SOLTU, M1BNI4_SOLTU, M1BQS1_SOLTU, M1BR79_SOLTU, M1BRE7_SOLTU, M1BTR1_SOLTU, M1BUF3_SOLTU, M1BWR7_SOLTU, M1C0Z4_SOLTU, M1C4K4_SOLTU, M1CA75_SOLTU, M1CAF7_SOLTU, M1CC13_SOLTU, M1CE46_SOLTU, M1CLH8_SOLTU, M1CMZ7_SOLTU, StWRKY12, M1CRY8_SOLTU, M1CSI6_SOLTU, M1CT96_SOLTU, M1CUN1_SOLTU, M1CVB7_SOLTU, M1CX14_SOLTU, StWRKY10, M1D2T0_SOLTU, M1D315_SOLTU, M1D6V7_SOLTU, M1D7K8_SOLTU, M1D7L8_SOLTU, M1D7M3_SOLTU
DNA binding domain, and Domain in transcription factors and synapse-associated proteins: K7WP07_SOLTU, M0ZH04_SOLTU, StWRKY15, M0ZQU1_SOLTU, M1A558_SOLTU, M1A751_SOLTU, M1A9L5_SOLTU, M1ABK0_SOLTU, M1ABK3_SOLTU, M1ADL8_SOLTU, M1AFF6_SOLTU, M1AGZ7_SOLTU, M1AIF1_SOLTU, M1AKF7_SOLTU, M1AL07_SOLTU, EXPA1, M1ARL9_SOLTU, M1ATF4_SOLTU, M1AU86_SOLTU, M1AW24_SOLTU, M1B7N3_SOLTU, M1BGK7_SOLTU, M1BIZ3_SOLTU, M1BJ77_SOLTU, M1BNI4_SOLTU, M1BR79_SOLTU, M1BRE7_SOLTU, M1BTR1_SOLTU, M1BUF3_SOLTU, M1BWR7_SOLTU, M1C0Z4_SOLTU, M1C4K4_SOLTU, M1CA75_SOLTU, M1CAF7_SOLTU, M1CC13_SOLTU, M1CE46_SOLTU, M1CLH8_SOLTU, M1CMZ7_SOLTU, StWRKY12, M1CRY8_SOLTU, M1CSI6_SOLTU, M1CT96_SOLTU, M1CUN1_SOLTU, M1CVB7_SOLTU, M1CX14_SOLTU, StWRKY10, M1D2T0_SOLTU, M1D315_SOLTU, M1D6V7_SOLTU, M1D7K8_SOLTU, M1D7L8_SOLTU, M1D7M3_SOLTU
